# Aminoacyl-tRNA biosynthesis - Domibacillus sp. DTU_2020_1001157_1_SI_ALB_TIR_016
KEGG pathway dom00970
Organism: Domibacillus sp. DTU_2020_1001157_1_SI_ALB_TIR_016 (Prokaryotes > Bacteria > Bacilli > Domibacillus)
The steps and any description are KEGG's general ones. This genome's genes are matched to them by orthology.
Class: Genetic Information Processing > Translation

Reactions
  L-Tyrosine => L-Tyrosyl-tRNA(Tyr). ATP + L-Tyrosine + tRNA(Tyr) <=> AMP + Diphosphate + L-Tyrosyl-tRNA(Tyr) (R02918, EC 6.1.1.1). Catalysed by tyrosyl-tRNA synthetase: tyrS (RRU94_13195).
  L-Alanine => L-Alanyl-tRNA. ATP + L-Alanine + tRNA(Ala) <=> AMP + Diphosphate + L-Alanyl-tRNA (R03038, EC 6.1.1.7). Catalysed by alanyl-tRNA synthetase: alaS (RRU94_14030).
  L-Arginine => L-Arginyl-tRNA(Arg). ATP + L-Arginine + tRNA(Arg) <=> AMP + Diphosphate + L-Arginyl-tRNA(Arg) (R03646, EC 6.1.1.19). Catalysed by arginyl-tRNA synthetase: argS (RRU94_00620), argS (RRU94_09745).
  L-Asparaginyl-tRNA(Asn) => L-Aspartyl-tRNA(Asn). L-Asparaginyl-tRNA(Asn) + L-Glutamate + Orthophosphate + ADP <=> L-Aspartyl-tRNA(Asn) + L-Glutamine + ATP + H2O (R04212, EC 6.3.5.6). Catalysed by aspartyl-tRNA(Asn)/glutamyl-tRNA(Gln) amidotransferase subunit A: gatA (RRU94_22840); aspartyl-tRNA(Asn)/glutamyl-tRNA(Gln) amidotransferase subunit B: gatB (RRU94_22835); aspartyl-tRNA(Asn)/glutamyl-tRNA(Gln) amidotransferase subunit C: gatC (RRU94_22845).
  L-Cysteine => L-Cysteinyl-tRNA(Cys). ATP + L-Cysteine + tRNA(Cys) <=> AMP + Diphosphate + L-Cysteinyl-tRNA(Cys) (R03650, EC 6.1.1.16). Catalysed by cysteinyl-tRNA synthetase: cysS (RRU94_25545).
  L-Glutamate => L-Glutamyl-tRNA(Gln). ATP + L-Glutamate + tRNA(Gln) <=> AMP + Diphosphate + L-Glutamyl-tRNA(Gln) (R03651, EC 6.1.1.24). Catalysed by nondiscriminating glutamyl-tRNA synthetase: gltX (RRU94_25555).
  L-Glutamine => Glutaminyl-tRNA. ATP + L-Glutamine + tRNA(Gln) <=> AMP + Diphosphate + Glutaminyl-tRNA (R03652, EC 6.1.1.18). Catalysed by glutaminyl-tRNA synthetase: RRU94_22605.
  Glutaminyl-tRNA => L-Glutamyl-tRNA(Gln). Glutaminyl-tRNA + L-Glutamate + Orthophosphate + ADP <=> L-Glutamyl-tRNA(Gln) + L-Glutamine + ATP + H2O (R03905, EC 6.3.5.7). Catalysed by aspartyl-tRNA(Asn)/glutamyl-tRNA(Gln) amidotransferase subunit A: gatA; aspartyl-tRNA(Asn)/glutamyl-tRNA(Gln) amidotransferase subunit B: gatB; aspartyl-tRNA(Asn)/glutamyl-tRNA(Gln) amidotransferase subunit C: gatC.
  Glycine => Glycyl-tRNA(Gly). ATP + Glycine + tRNA(Gly) <=> AMP + Diphosphate + Glycyl-tRNA(Gly) (R03654, EC 6.1.1.14). Catalysed by glycyl-tRNA synthetase alpha chain: glyQ (RRU94_14300); glycyl-tRNA synthetase beta chain: glyS (RRU94_14305).
  L-Histidine => L-Histidyl-tRNA(His). ATP + L-Histidine + tRNA(His) <=> AMP + Diphosphate + L-Histidyl-tRNA(His) (R03655, EC 6.1.1.21). Catalysed by histidyl-tRNA synthetase: hisS (RRU94_13970).
  L-Isoleucine => L-Isoleucyl-tRNA(Ile). ATP + L-Isoleucine + tRNA(Ile) <=> AMP + Diphosphate + L-Isoleucyl-tRNA(Ile) (R03656, EC 6.1.1.5). Catalysed by isoleucyl-tRNA synthetase: ileS (RRU94_06755), ileS (RRU94_19960).
  L-Leucine => L-Leucyl-tRNA. ATP + L-Leucine + tRNA(Leu) <=> AMP + Diphosphate + L-Leucyl-tRNA (R03657, EC 6.1.1.4). Catalysed by leucyl-tRNA synthetase: leuS (RRU94_13055).
  L-Lysine => L-Lysyl-tRNA. ATP + L-Lysine + tRNA(Lys) <=> AMP + Diphosphate + L-Lysyl-tRNA (R03658, EC 6.1.1.6). Catalysed by lysyl-tRNA synthetase, class II: lysS (RRU94_08065).
  L-Methionyl-tRNA + 10-Formyltetrahydrofolate <=> Tetrahydrofolate + N-Formylmethionyl-tRNA (R03940, EC 2.1.2.9). Catalysed by methionyl-tRNA formyltransferase: fmt (RRU94_19855).
  L-Phenylalanine => L-Phenylalanyl-tRNA(Phe). ATP + L-Phenylalanine + tRNA(Phe) <=> AMP + Diphosphate + L-Phenylalanyl-tRNA(Phe) (R03660, EC 6.1.1.20). Catalysed by phenylalanyl-tRNA synthetase alpha chain: pheS (RRU94_13455); phenylalanyl-tRNA synthetase beta chain: pheT (RRU94_13460).
  L-Proline => L-Prolyl-tRNA(Pro). ATP + L-Proline + tRNA(Pro) <=> AMP + Diphosphate + L-Prolyl-tRNA(Pro) (R03661, EC 6.1.1.15). Catalysed by prolyl-tRNA synthetase: RRU94_19440.
  L-Serine => L-Seryl-tRNA(Ser). ATP + L-Serine + tRNA(Ser) <=> AMP + Diphosphate + L-Seryl-tRNA(Ser) (R03662, EC 6.1.1.11). Catalysed by seryl-tRNA synthetase: serS (RRU94_08380).
  L-Threonine => L-Threonyl-tRNA(Thr). ATP + L-Threonine + tRNA(Thr) <=> AMP + Diphosphate + L-Threonyl-tRNA(Thr) (R03663, EC 6.1.1.3). Catalysed by threonyl-tRNA synthetase: thrS (RRU94_06720), thrS (RRU94_13410).
  L-Tryptophan => L-Tryptophanyl-tRNA(Trp). ATP + L-Tryptophan + tRNA(Trp) <=> AMP + Diphosphate + L-Tryptophanyl-tRNA(Trp) (R03664, EC 6.1.1.2). Catalysed by tryptophanyl-tRNA synthetase: trpS (RRU94_21370).
  L-Valine => L-Valyl-tRNA(Val). ATP + L-Valine + tRNA(Val) <=> AMP + Diphosphate + L-Valyl-tRNA(Val) (R03665, EC 6.1.1.9). Catalysed by valyl-tRNA synthetase: RRU94_13655.
  L-Aspartate => L-Aspartyl-tRNA(Asp). tRNA(Asp) + L-Aspartate + ATP <=> L-Aspartyl-tRNA(Asp) + Diphosphate + AMP (R05577, EC 6.1.1.12). Catalysed by aspartyl-tRNA synthetase: aspS (RRU94_13975).
  L-Glutamate => L-Glutamyl-tRNA(Glu). tRNA(Glu) + L-Glutamate + ATP <=> L-Glutamyl-tRNA(Glu) + Diphosphate + AMP (R05578, EC 6.1.1.24). Catalysed by nondiscriminating glutamyl-tRNA synthetase: gltX.
  L-Serine => L-Seryl-tRNA(Sec). ATP + L-Serine + tRNA(Sec) <=> AMP + Diphosphate + L-Seryl-tRNA(Sec) (R08218, EC 6.1.1.11). Catalysed by seryl-tRNA synthetase: serS.

Other genes on the map
  RRU94_23290: tRNA-Asp [K14221]
  RRU94_03350: tRNA-Glu [K14224]
  RRU94_08140: tRNA-Glu [K14224]
  RRU94_01045: tRNA-Ile [K14227]
